Gluconeogenesis in Candidatus Chloroploca asiatica

Class: Carbohydrate biosynthesis. Proteins placed by automatic annotation (unreviewed entries).

Member: phosphoenolpyruvate carboxykinase (GTP) (EC 4.1.1.32). Genes: pckG (A9Q02_08135, A0A2H3LBW9)
  oxaloacetate + GTP = phosphoenolpyruvate + GDP + CO2 [RHEA:10388]
Member: glucose-6-phosphate isomerase (EC 5.3.1.9). Genes: pgi (A9Q02_09620, A0A2H3LD85)
  alpha-D-glucose 6-phosphate = beta-D-fructose 6-phosphate [RHEA:11816]
Member: triose-phosphate isomerase (EC 5.3.1.1). Genes: tpiA (A9Q02_00410, A0A2H3KND3)
  D-glyceraldehyde 3-phosphate = dihydroxyacetone phosphate [RHEA:18585]
